Organism: Zea mays
Source: MapMan bin assignment (PLAZA 5.0)

Genes assigned to this bin (6):
LOC100216740 LOC100272989 LOC100273517 LOC100283383 LOC100381421 LOC100382772

MapMan bin: Vesicle trafficking > post-Golgi trafficking > coat protein recruiting > ARF-GTPase activation > class III ARF-GAP protein
Identifier: 22.3.2.3.3
Parent bin: Vesicle trafficking > post-Golgi trafficking > coat protein recruiting > ARF-GTPase activation
